# Solute transport > carrier-mediated transport > CPA superfamily > CPA-2 family > proton:potassium cation antiporter (KEA)

Organism: Brassica oleracea
Source: MapMan bin assignment (PLAZA 5.0)

Genes assigned to this bin (9):
BolC2t06487H, BolC4t24382H, BolC5t28815H, BolC5t28817H, BolC7t40635H, BolC8t51811H, BolC8t52901H, BolC9t56144H, BolC9t59331H

Identifier: 24.2.8.2.2
Parent bin: Solute transport > carrier-mediated transport > CPA superfamily > CPA-2 family
